One subsystem of EMBL GEMs Aestuariivita atlantica 22II S11 z3, a genome-scale metabolic model of Aestuariivita atlantica 22II S11 z3: 3 reactions and 2 genes.
The model file names no subsystems; reactions are grouped by the subsystem or pathway that their identifiers have in BiGG, VMH, KEGG or MetaCyc, so a group may be only a fragment of its pathway.

1. B-ketoacyl synthetase (octadecanoate), EC 2.3.1.41
   Acetyl-CoA + 23 H+ + 8 Malonyl-CoA + 16 Nicotinamide adenine dinucleotide phosphate - reduced -> 8 CO2 + 9 Coenzyme A + 7 H2O + 16 Nicotinamide adenine dinucleotide phosphate + Octadecanoate (n-C18:0)  (cytosol)
   Genes: WP_050529219.1 and WP_050529272.1

2. B-ketoacyl synthetase (n-C18:1)
   Acetyl-CoA + 22 H+ + 8 Malonyl-CoA + 15 Nicotinamide adenine dinucleotide phosphate - reduced -> 8 CO2 + 9 Coenzyme A + 7 H2O + 15 Nicotinamide adenine dinucleotide phosphate + Octadecenoate (n-C18:1)  (cytosol)
   Genes: WP_050529219.1 and WP_050529272.1

3. B-ketoacyl synthetase (n-C16:1)
   Acetyl-CoA + 19 H+ + 7 Malonyl-CoA + 13 Nicotinamide adenine dinucleotide phosphate - reduced -> 7 CO2 + 8 Coenzyme A + 6 H2O + Hexadecenoate (n-C16:1) + 13 Nicotinamide adenine dinucleotide phosphate  (cytosol)
   Genes: WP_050529219.1 and WP_050529272.1

Genes: WP_050529219.1, WP_050529272.1

Subsystem: Fatty acid synthesis